# Phenylalanine, tyrosine and tryptophan biosynthesis - Streptomyces poriferorum
KEGG pathway spof00400
Organism: Streptomyces poriferorum (Prokaryotes > Bacteria > Actinomycetota > Streptomyces)
Genes are placed on KEGG's reference pathway by orthology. The organism may not use every step.
Class: Metabolism > Amino acid metabolism

Tryptophan biosynthesis, chorismate => tryptophan (module M00023, complete in this genome):
1. Chorismate => Anthranilate. Chorismate + Ammonia <=> Anthranilate + Pyruvate + H2O (R00985, EC 4.1.3.27). Catalysed by anthranilate synthase component I: P8A21_09735, P8A21_17195; anthranilate synthase component II: P8A21_17190. Alternatively: Chorismate + L-Glutamine <=> Anthranilate + Pyruvate + L-Glutamate (R00986, EC 4.1.3.27). Catalysed by anthranilate synthase component I: P8A21_09735, P8A21_17195; anthranilate synthase component II: P8A21_17190.
2. Anthranilate <=> N-(5-Phospho-D-ribosyl)anthranilate. N-(5-Phospho-D-ribosyl)anthranilate + Diphosphate <=> Anthranilate + 5-Phospho-alpha-D-ribose 1-diphosphate (R01073, EC 2.4.2.18). Catalysed by anthranilate phosphoribosyltransferase: trpD (P8A21_10280), trpD (P8A21_17250).
3. N-(5-Phospho-D-ribosyl)anthranilate <=> 1-(2-Carboxyphenylamino)-1-deoxy-D-ribulose 5-phosphate (R03509, EC 5.3.1.24). Catalysed by phosphoribosylanthranilate isomerase: P8A21_17165; phosphoribosyl isomerase A: priA (P8A21_09795).
4. 1-(2-Carboxyphenylamino)-1-deoxy-D-ribulose 5-phosphate <=> Indoleglycerol phosphate. 1-(2-Carboxyphenylamino)-1-deoxy-D-ribulose 5-phosphate <=> Indoleglycerol phosphate + CO2 + H2O (R03508, EC 4.1.1.48). Catalysed by indole-3-glycerol phosphate synthase: trpC (P8A21_09715), P8A21_17245.
5. Indoleglycerol phosphate <=> L-Tryptophan. L-Serine + Indoleglycerol phosphate <=> L-Tryptophan + D-Glyceraldehyde 3-phosphate + H2O (R02722, EC 4.2.1.20). Catalysed by tryptophan synthase alpha chain: trpA (P8A21_09700), trpA (P8A21_17235); tryptophan synthase beta chain: trpB (P8A21_09705), trpB (P8A21_17240).

Shikimate pathway, phosphoenolpyruvate + erythrose-4P => chorismate (module M00022, partly present):
1. Phosphoenolpyruvate + D-Erythrose 4-phosphate => 2-Dehydro-3-deoxy-D-arabino-heptonate 7-phosphate. Phosphoenolpyruvate + D-Erythrose 4-phosphate + H2O <=> 2-Dehydro-3-deoxy-D-arabino-heptonate 7-phosphate + Orthophosphate (R01826, EC 2.5.1.54). Catalysed by 3-deoxy-7-phosphoheptulonate synthase: P8A21_10145.
2. 2-Dehydro-3-deoxy-D-arabino-heptonate 7-phosphate => 3-Dehydroquinate. 2-Dehydro-3-deoxy-D-arabino-heptonate 7-phosphate <=> 3-Dehydroquinate + Orthophosphate (R03083, EC 4.2.3.4). Catalysed by shikimate kinase / 3-dehydroquinate synthase: aroB (P8A21_06445).
3. 3-Dehydroquinate <=> 3-Dehydroshikimate. 3-Dehydroquinate <=> 3-Dehydroshikimate + H2O (R03084, EC 4.2.1.10). Catalysed by 3-dehydroquinate dehydratase II: aroQ (P8A21_06440), aroQ (P8A21_32925).
4. 3-Dehydroshikimate <=> Shikimate. Reaction R02413. No gene is listed for this step.
5. Shikimate => Shikimate 3-phosphate. ATP + Shikimate <=> ADP + Shikimate 3-phosphate (R02412, EC 2.7.1.71). Catalysed by shikimate kinase / 3-dehydroquinate synthase: aroB.
6. Shikimate 3-phosphate <=> 5-O-(1-Carboxyvinyl)-3-phosphoshikimate. Phosphoenolpyruvate + Shikimate 3-phosphate <=> Orthophosphate + 5-O-(1-Carboxyvinyl)-3-phosphoshikimate (R03460, EC 2.5.1.19). Catalysed by 3-phosphoshikimate 1-carboxyvinyltransferase: aroA (P8A21_26775), aroA (P8A21_29350).
7. 5-O-(1-Carboxyvinyl)-3-phosphoshikimate => Chorismate. 5-O-(1-Carboxyvinyl)-3-phosphoshikimate <=> Chorismate + Orthophosphate (R01714, EC 4.2.3.5). Catalysed by chorismate synthase: aroC (P8A21_06450).

Phenylalanine biosynthesis, chorismate => phenylpyruvate => phenylalanine (module M00024, partly present):
1. Chorismate <=> Prephenate (R01715, EC 5.4.99.5). Catalysed by chorismate mutase: P8A21_09575; chorismate mutase: P8A21_24470, P8A21_38470; chorismate mutase: aroH (P8A21_08115).
2. Prephenate => Phenylpyruvate. Prephenate <=> Phenylpyruvate + H2O + CO2 (R01373, EC 4.2.1.51). Catalysed by prephenate dehydratase: pheA (P8A21_20080).
3. Phenylpyruvate <=> L-Phenylalanine. L-Phenylalanine + 2-Oxoglutarate <=> Phenylpyruvate + L-Glutamate (R00694, EC 2.6.1.1, 2.6.1.9). Catalysed by aspartate aminotransferase: P8A21_23700; histidinol-phosphate aminotransferase: P8A21_09815, hisC (P8A21_19940).

Tyrosine biosynthesis, chorismate => HPP => tyrosine (module M00025, partly present):
1. Chorismate <=> Prephenate. Reaction R01715 (P8A21_09575, P8A21_24470, P8A21_38470, aroH), as in step 1 of module M00024.
2. Prephenate <=> 3-(4-Hydroxyphenyl)pyruvate. Prephenate + NAD+ <=> 3-(4-Hydroxyphenyl)pyruvate + CO2 + NADH + H+ (R01728, EC 1.3.1.12). Catalysed by prephenate dehydrogenase: P8A21_08110, P8A21_11055, P8A21_16225.
3. 3-(4-Hydroxyphenyl)pyruvate <=> L-Tyrosine. L-Tyrosine + 2-Oxoglutarate <=> 3-(4-Hydroxyphenyl)pyruvate + L-Glutamate (R00734, EC 2.6.1.1, 2.6.1.9). Catalysed by aspartate aminotransferase: P8A21_23700; histidinol-phosphate aminotransferase: P8A21_09815, hisC.

Further reactions:
  L-Arogenate => L-Phenylalanine. L-Arogenate <=> L-Phenylalanine + H2O + CO2 (R00691, EC 4.2.1.51). Catalysed by prephenate dehydratase: pheA.
  3-Dehydroshikimate => 3,4-Dihydroxybenzoate. 3-Dehydroshikimate <=> 3,4-Dihydroxybenzoate + H2O (R01627, EC 4.2.1.118). Catalysed by 3-dehydroshikimate dehydratase: P8A21_32935.
  Shikimate <=> 3-Dehydroshikimate. Shikimate + NAD+ <=> 3-Dehydroshikimate + NADH + H+ (R06847, EC 1.1.1.24). Catalysed by quinate/shikimate dehydrogenase (NAD+): P8A21_32930.
  Indoleglycerol phosphate <=> Indole. Indoleglycerol phosphate <=> Indole + D-Glyceraldehyde 3-phosphate (R02340, EC 4.2.1.20). Catalysed by tryptophan synthase alpha chain: trpA; tryptophan synthase beta chain: trpB.
  Indole => L-Tryptophan. L-Serine + Indole <=> L-Tryptophan + H2O (R00674, EC 4.2.1.20). Catalysed by tryptophan synthase alpha chain: trpA; tryptophan synthase beta chain: trpB.
  Quinate <=> 3-Dehydroquinate. Quinate + NAD+ <=> 3-Dehydroquinate + NADH + H+ (R01872, EC 1.1.1.24). Catalysed by quinate/shikimate dehydrogenase (NAD+): P8A21_32930.

Modules complete in this genome:
  Tryptophan biosynthesis, chorismate => tryptophan (M00023)
